Organism: Sphingosinithalassobacter tenebrarum zrk23, genome GCF_011057975.1 (Alphaproteobacteria); 9 of 10 orthologous groups of one pathway present.

- PyrB, Asparta (COG0540; Hte carbamoyltransferase, catalytic subunit): G5C33_RS15185 (WP_165327920.1, 329 aa)
- AllB, Dihydroorotase (COG0044; EC 3.5.2.3): G5C33_RS15190 (WP_165327921.1, 405 aa), G5C33_RS18405 (WP_165328482.1, 441 aa)
  (S)-dihydroorotate + H2O = N-carbamoyl-L-aspartate + H(+)
- PyrD, Dihydroorotate dehydrogenase (COG0167; EC 1.3.5.2): G5C33_RS04000 (WP_165326026.1, 355 aa)
  (S)-dihydroorotate + a quinone = orotate + a quinol
- PyrE, Orotate phosphoribosyltransferase (COG0461; EC 2.4.2.10): G5C33_RS00075 (WP_165325346.1, 194 aa)
  orotidine 5'-phosphate + diphosphate = orotate + 5-phospho-alpha-D-ribose 1-diphosphate
- PyrF, Orotidine-5'-phosphate decarboxylase (COG0284; EC 4.1.1.23): G5C33_RS11445 (WP_165327332.1, 224 aa)
  orotidine 5'-phosphate + H(+) = UMP + CO2
- Adk, Adenylate kinase (COG0563; EC 2.7.4.3): G5C33_RS16695 (WP_165328176.1, 215 aa)
  AMP + ATP = 2 ADP
- PyrH, Uridylate kinase (COG0528; EC 2.7.4.22): G5C33_RS11190 (WP_228275039.1, 240 aa)
  UMP + ATP = UDP + ADP
- Ndk, Nucleoside diphosphate kinase (COG0105; EC 2.7.4.6): G5C33_RS12730 (WP_165327560.1, 140 aa)
  (1) a ribonucleoside 5'-diphosphate + ATP = a ribonucleoside 5'-triphosphate + ADP. (2) a 2'-deoxyribonucleoside 5'-diphosphate + ATP = a 2'-deoxyribonucleoside 5'-triphosphate + ADP
- PyrG, CTP synthase (UTP-ammonia lyase) (COG0504; EC 6.3.4.2): G5C33_RS11635 (WP_165327365.1, 543 aa)
  UTP + L-glutamine + ATP + H2O = CTP + L-glutamate + ADP + phosphate + 2 H(+)
Not found in this genome: PyrC (COG0418)

Pathway or system: Pyrimidine biosynthesis.
